Organism: Lonicera japonica
Source: MapMan bin assignment (PLAZA 5.0)

Transcriptional regulator (1):
Lj6P730T67

Transcriptional key regulator (2):
Lj1A898T82, Lj8A182G65

Acyl-CoA synthetase (1):
Lj6A827T50

Hydroxyalkyl alpha-pyrone synthase (1):
Lj9A561T45

Tetraketide alpha-pyrone reductase (3):
Lj9A407T55 Lj9A408T82 Lj6C759T6

Long-chain fatty acid hydroxylase (1):
Lj3A1035G46

MapMan bin: Cell wall organisation > sporopollenin > biosynthesis
Identifier: 21.8.1
Parent bin: Cell wall organisation > sporopollenin
Child terms with annotated genes: Cell wall organisation > sporopollenin > biosynthesis > transcriptional regulator (MS1) (1); Cell wall organisation > sporopollenin > biosynthesis > transcriptional key regulator (MS188) (2); Cell wall organisation > sporopollenin > biosynthesis > acyl-CoA synthetase (ACS5) (1); Cell wall organisation > sporopollenin > biosynthesis > hydroxyalkyl alpha-pyrone synthase (1); Cell wall organisation > sporopollenin > biosynthesis > tetraketide alpha-pyrone reductase (TKPR) (3); Cell wall organisation > sporopollenin > biosynthesis > long-chain fatty acid hydroxylase (1)
